# RNA processing > pre-mRNA splicing > spliceosome-associated non-snRNP MOS4-associated complex (MAC) > associated components

Organism: Petunia axillaris
Source: MapMan bin assignment (PLAZA 5.0)

RNA processing > pre-mRNA splicing > spliceosome-associated non-snRNP MOS4-associated complex (MAC) > associated components > component MAC5 (1):
Peaxi162Scf00130g01131

RNA processing > pre-mRNA splicing > spliceosome-associated non-snRNP MOS4-associated complex (MAC) > associated components > component Bud13 (1):
Peaxi162Scf01164g00006

RNA processing > pre-mRNA splicing > spliceosome-associated non-snRNP MOS4-associated complex (MAC) > associated components > component Prp17 (1):
Peaxi162Scf00527g00063

RNA processing > pre-mRNA splicing > spliceosome-associated non-snRNP MOS4-associated complex (MAC) > associated components > component SKIP/MAC6 (4):
Peaxi162Scf00665g00023, Peaxi162Scf02676g00004, Peaxi162Scf00463g00215, Peaxi162Scf00038g01448

RNA processing > pre-mRNA splicing > spliceosome-associated non-snRNP MOS4-associated complex (MAC) > associated components > component MAC7 (1):
Peaxi162Scf00309g00333

RNA processing > pre-mRNA splicing > spliceosome-associated non-snRNP MOS4-associated complex (MAC) > associated components > component ISY1/MAC8 (3):
Peaxi162Scf00134g00137, Peaxi162Scf00424g00027, Peaxi162Scf00751g00215

RNA processing > pre-mRNA splicing > spliceosome-associated non-snRNP MOS4-associated complex (MAC) > associated components > component SYF1/MAC9 (1):
Peaxi162Scf00428g00711

RNA processing > pre-mRNA splicing > spliceosome-associated non-snRNP MOS4-associated complex (MAC) > associated components > component CRN/MAC10 (4):
Peaxi162Scf00767g00011, Peaxi162Scf01012g00015, Peaxi162Scf00074g01217, Peaxi162Scf00117g01315

RNA processing > pre-mRNA splicing > spliceosome-associated non-snRNP MOS4-associated complex (MAC) > associated components > component SYF2 (2):
Peaxi162Scf00042g00232, Peaxi162Scf00042g02315

RNA processing > pre-mRNA splicing > spliceosome-associated non-snRNP MOS4-associated complex (MAC) > associated components > component MOS2 (1):
Peaxi162Scf00445g00102

RNA processing > pre-mRNA splicing > spliceosome-associated non-snRNP MOS4-associated complex (MAC) > associated components > component Bud31 (2):
Peaxi162Scf00002g00549, Peaxi162Scf00290g00013

Identifier: 16.2.5.2
Parent bin: RNA processing > pre-mRNA splicing > spliceosome-associated non-snRNP MOS4-associated complex (MAC)
Child terms with annotated genes: RNA processing > pre-mRNA splicing > spliceosome-associated non-snRNP MOS4-associated complex (MAC) > associated components > component MAC5 (1); RNA processing > pre-mRNA splicing > spliceosome-associated non-snRNP MOS4-associated complex (MAC) > associated components > component Bud13 (1); RNA processing > pre-mRNA splicing > spliceosome-associated non-snRNP MOS4-associated complex (MAC) > associated components > component Prp17 (1); RNA processing > pre-mRNA splicing > spliceosome-associated non-snRNP MOS4-associated complex (MAC) > associated components > component SKIP/MAC6 (4); RNA processing > pre-mRNA splicing > spliceosome-associated non-snRNP MOS4-associated complex (MAC) > associated components > component MAC7 (1); RNA processing > pre-mRNA splicing > spliceosome-associated non-snRNP MOS4-associated complex (MAC) > associated components > component ISY1/MAC8 (3); RNA processing > pre-mRNA splicing > spliceosome-associated non-snRNP MOS4-associated complex (MAC) > associated components > component SYF1/MAC9 (1); RNA processing > pre-mRNA splicing > spliceosome-associated non-snRNP MOS4-associated complex (MAC) > associated components > component CRN/MAC10 (4); RNA processing > pre-mRNA splicing > spliceosome-associated non-snRNP MOS4-associated complex (MAC) > associated components > component SYF2 (2); RNA processing > pre-mRNA splicing > spliceosome-associated non-snRNP MOS4-associated complex (MAC) > associated components > component MOS2 (1); RNA processing > pre-mRNA splicing > spliceosome-associated non-snRNP MOS4-associated complex (MAC) > associated components > component Bud31 (2)
